Valine, leucine and isoleucine biosynthesis - Xanthomonas indica
KEGG pathway xin00290
Organism: Xanthomonas indica (Prokaryotes > Bacteria > other Gammaproteobacteria > Xanthomonas)
Projected from a reference pathway through KEGG orthologs, so not all of it need apply to this organism.
Only part of this genome's gene assignments is listed here.
Class: Metabolism > Amino acid metabolism

Valine/isoleucine biosynthesis, pyruvate => valine / 2-oxobutanoate => isoleucine (module M00019, complete in this genome):
(1) Pyruvate => (S)-2-Acetolactate. (S)-2-Acetolactate + CO2 <=> 2 Pyruvate (R00226, EC 2.2.1.6). Catalysed by acetolactate synthase I/II/III large subunit: ilvG (Q7W82_18920).
(2) (S)-2-Acetolactate <=> 3-Hydroxy-3-methyl-2-oxobutanoic acid (R05071, EC 1.1.1.86). Catalysed by ketol-acid reductoisomerase: ilvC (Q7W82_18915).
(3) 3-Hydroxy-3-methyl-2-oxobutanoic acid <=> (R)-2,3-Dihydroxy-3-methylbutanoate. (R)-2,3-Dihydroxy-3-methylbutanoate + NADP+ <=> 3-Hydroxy-3-methyl-2-oxobutanoic acid + NADPH + H+ (R04440, EC 1.1.1.86). Catalysed by ketol-acid reductoisomerase: ilvC.
  Alternative to steps 2-3: (S)-2-Acetolactate => (R)-2,3-Dihydroxy-3-methylbutanoate. (R)-2,3-Dihydroxy-3-methylbutanoate + NADP+ <=> (S)-2-Acetolactate + NADPH + H+ (R04439, EC 1.1.1.86). Catalysed by ketol-acid reductoisomerase: ilvC.
(4) (R)-2,3-Dihydroxy-3-methylbutanoate => 3-Methyl-2-oxobutanoic acid. (R)-2,3-Dihydroxy-3-methylbutanoate <=> 3-Methyl-2-oxobutanoic acid + H2O (R04441, EC 4.2.1.9). Catalysed by dihydroxy-acid dehydratase: ilvD (Q7W82_01195).
(5) 3-Methyl-2-oxobutanoic acid => L-Valine. Reaction R01214.
(6) New starting compound: 2-Oxobutanoate => (S)-2-Aceto-2-hydroxybutanoate. Pyruvate + 2-Oxobutanoate <=> (S)-2-Aceto-2-hydroxybutanoate + CO2 (R08648, EC 2.2.1.6). Catalysed by acetolactate synthase I/II/III large subunit: ilvG.
(7) (S)-2-Aceto-2-hydroxybutanoate <=> (R)-3-Hydroxy-3-methyl-2-oxopentanoate (R05069, EC 1.1.1.86). Catalysed by ketol-acid reductoisomerase: ilvC.
(8) (R)-3-Hydroxy-3-methyl-2-oxopentanoate <=> (R)-2,3-Dihydroxy-3-methylpentanoate. (R)-2,3-Dihydroxy-3-methylpentanoate + NADP+ <=> (R)-3-Hydroxy-3-methyl-2-oxopentanoate + NADPH + H+ (R05068, EC 1.1.1.86). Catalysed by ketol-acid reductoisomerase: ilvC.
(9) (R)-2,3-Dihydroxy-3-methylpentanoate => (S)-3-Methyl-2-oxopentanoic acid. (R)-2,3-Dihydroxy-3-methylpentanoate <=> (S)-3-Methyl-2-oxopentanoic acid + H2O (R05070, EC 4.2.1.9). Catalysed by dihydroxy-acid dehydratase: ilvD.
(10) (S)-3-Methyl-2-oxopentanoic acid => L-Isoleucine. Reaction R02199.

Leucine biosynthesis, 2-oxoisovalerate => 2-oxoisocaproate (module M00432, complete in this genome):
(1) 3-Methyl-2-oxobutanoic acid + Acetyl-CoA => alpha-Isopropylmalate. Reaction R01213.
(2) alpha-Isopropylmalate <=> (2R,3S)-3-Isopropylmalate. alpha-Isopropylmalate <=> 2-Isopropylmaleate + H2O (R03968, EC 4.2.1.33). Catalysed by 3-isopropylmalate/(R)-2-methylmalate dehydratase large subunit: leuC (Q7W82_18940); 3-isopropylmalate/(R)-2-methylmalate dehydratase small subunit: leuD (Q7W82_18950). Then: (2R,3S)-3-Isopropylmalate <=> 2-Isopropylmaleate + H2O (R04001, EC 4.2.1.33). Catalysed by 3-isopropylmalate/(R)-2-methylmalate dehydratase large subunit: leuC; 3-isopropylmalate/(R)-2-methylmalate dehydratase small subunit: leuD.
(3) (2R,3S)-3-Isopropylmalate => 4-Methyl-2-oxopentanoate. (2R,3S)-3-Isopropylmalate + NAD+ <=> (2S)-2-Isopropyl-3-oxosuccinate + NADH + H+ (R04426, EC 1.1.1.85). Catalysed by 3-isopropylmalate dehydrogenase: leuB (Q7W82_18955). Then: 4-Methyl-2-oxopentanoate + CO2 <=> (2S)-2-Isopropyl-3-oxosuccinate (R01652). Non-enzymatic.

Isoleucine biosynthesis, pyruvate => 2-oxobutanoate (module M00535, partly present):
(1) Pyruvate => (R)-2-Methylmalate. Reaction R07399.
(2) (R)-2-Methylmalate => 2-Methylmaleate. (R)-2-Methylmalate <=> 2-Methylmaleate + H2O (R03896, EC 4.2.1.35). Catalysed by 3-isopropylmalate/(R)-2-methylmalate dehydratase large subunit: leuC; 3-isopropylmalate/(R)-2-methylmalate dehydratase small subunit: leuD.
(3) 2-Methylmaleate => D-erythro-3-Methylmalate. 2-Methylmaleate + H2O <=> D-erythro-3-Methylmalate (R03898, EC 4.2.1.35). Catalysed by 3-isopropylmalate/(R)-2-methylmalate dehydratase large subunit: leuC; 3-isopropylmalate/(R)-2-methylmalate dehydratase small subunit: leuD.
(4) D-erythro-3-Methylmalate => 2-Oxobutanoate. 2-Oxobutanoate + CO2 + NADH + H+ <=> D-erythro-3-Methylmalate + NAD+ (R00994, EC 1.1.1.85). Catalysed by 3-isopropylmalate dehydrogenase: leuB.

Further reactions:
  L-Threonine => 2-Oxobutanoate. L-Threonine <=> 2-Oxobutanoate + Ammonia (R00996, EC 4.3.1.19). Catalysed by threonine dehydratase: Q7W82_18930.
  3-Methyl-2-oxobutanoic acid <=> L-Valine. L-Valine + Pyruvate <=> 3-Methyl-2-oxobutanoic acid + L-Alanine (R01215, EC 2.6.1.66). Catalysed by alanine-synthesizing transaminase: Q7W82_19135.
  3-Methyl-2-oxobutanoic acid => L-Valine. L-Valine + H2O + NAD+ <=> 3-Methyl-2-oxobutanoic acid + Ammonia + NADH + H+ (R01434, EC 1.4.1.9). Catalysed by leucine dehydrogenase: Q7W82_09195.
  (S)-3-Methyl-2-oxopentanoic acid => L-Isoleucine. L-Isoleucine + NAD+ + H2O <=> (S)-3-Methyl-2-oxopentanoic acid + Ammonia + NADH + H+ (R02196, EC 1.4.1.9). Catalysed by leucine dehydrogenase: Q7W82_09195.
  L-Leucine <=> 4-Methyl-2-oxopentanoate. L-Leucine + H2O + NAD+ <=> 4-Methyl-2-oxopentanoate + Ammonia + NADH + H+ (R01088, EC 1.4.1.9). Catalysed by leucine dehydrogenase: Q7W82_09195.

Modules complete in this genome:
  Valine/isoleucine biosynthesis, pyruvate => valine / 2-oxobutanoate => isoleucine (M00019)
  Isoleucine biosynthesis, threonine => 2-oxobutanoate => isoleucine (M00570)
  Leucine biosynthesis, 2-oxoisovalerate => 2-oxoisocaproate (M00432)
